Enzyme classification > EC_1 oxidoreductases > EC_1.2 oxidoreductase acting on aldehyde or oxo group of donor
Digitaria exilis, MapMan bin assignment (PLAZA 5.0)

Identifier: 50.1.2
Parent bin: Enzyme classification > EC_1 oxidoreductases

Genes assigned to this bin (18):
Dexi1A01G0021960, Dexi1A01G0026300, Dexi3A01G0004610, Dexi3B01G0004650, Dexi4B01G0015330, Dexi4B01G0019620, Dexi5B01G0019080, Dexi6A01G0011160, Dexi7A01G0014090, Dexi7B01G0014960, Dexi8A01G0005720, Dexi8B01G0004900, DexiUA01G0013530, DexiUA01G0016560, DexiUA01G0023900, DexiUA01G0023910, DexiUA01G0023920, DexiUA01G0027960
